Organism: Arabidopsis thaliana Ler
Source: LerCyc enzyme list, placed on PMN pathways by enzyme name (computationally predicted pathway/genome database)

Reactions in order:
1. H+ + H2O + 2'-deoxycytidine => 2'-deoxyuridine + ammonium (EC 3.5.4.5)
   enzyme: deoxycytidine deaminase, encoded by GENE-AXX17_AT4G33980, GENE-AXX17_AT4G33970, GENE-AXX17_AT4G34010, GENE-AXX17_AT4G34020, GENE-AXX17_AT4G34000, GENE-AXX17_AT4G33940, GENE-AXX17_AT4G33990, GENE-AXX17_AT4G33950, GENE-AXX17_AT2G14910
2. 2'-deoxyuridine + ATP => H+ + dUMP + ADP (EC 2.7.1.145, 2.7.1.21)
   no enzyme is linked to this step in the database
3. a 5,10-methylenetetrahydrofolate + dUMP => dTMP + a 7,8-dihydrofolate (EC 2.1.1.45)
   enzyme: thymidylate synthase, encoded by GENE-AXX17_AT2G11420, GENE-AXX17_AT2G11440, GENE-AXX17_AT2G17080, GENE-AXX17_AT4G39570
4. thymidine + ATP => H+ + dTMP + ADP (EC 2.7.1.145, 2.7.1.21)
   enzyme: thymidine kinase, encoded by GENE-AXX17_AT3G47700, GENE-AXX17_AT3G28510, GENE-AXX17_AT5G24980, GENE-AXX17_AT3G28500, GENE-AXX17_AT5G24990, GENE-AXX17_AT3G28540, GENE-AXX17_AT5G22600, GENE-AXX17_AT5G56510, GENE-AXX17_AT3G28530, GENE-AXX17_AT2G19810, GENE-AXX17_AT3G28520, GENE-AXX17_AT5G25040, GENE-AXX17_AT2G01570, GENE-AXX17_AT3G28550, GENE-AXX17_AT3G07800, GENE-AXX17_AT5G25000
5. 2'-deoxycytidine + a nucleoside triphosphate => dCMP + a nucleoside diphosphate + H+ (EC 2.7.1.74)
   enzyme: 2'-deoxycytidine kinase, encoded by GENE-AXX17_AT1G66180
   follows step 1
6. ATP + dCMP => ADP + dCDP (EC 2.7.4.25, 2.7.4.14, 2.7.4.13)
   enzyme: dCMP kinase, encoded by GENE-AXX17_AT5G26420
7. ATP + dCDP => ADP + dCTP (EC 2.7.4.6)
   no enzyme is linked to this step in the database
8. ATP + dTMP => ADP + dTDP (EC 2.7.4.12, 2.7.4.13, 2.7.4.9)
   enzyme: dTMP kinase, encoded by GENE-AXX17_AT1G42080, GENE-AXX17_AT5G58850
9. ATP + dTDP => ADP + dTTP (EC 2.7.4.6)
   no enzyme is linked to this step in the database

Genes (33): GENE-AXX17_AT4G33980, GENE-AXX17_AT4G33970, GENE-AXX17_AT4G34010, GENE-AXX17_AT4G34020, GENE-AXX17_AT4G34000, GENE-AXX17_AT4G33940, GENE-AXX17_AT4G33990, GENE-AXX17_AT4G33950, GENE-AXX17_AT2G14910, GENE-AXX17_AT2G11420, GENE-AXX17_AT2G11440, GENE-AXX17_AT2G17080, GENE-AXX17_AT4G39570, GENE-AXX17_AT3G47700, GENE-AXX17_AT3G28510, GENE-AXX17_AT5G24980, GENE-AXX17_AT3G28500, GENE-AXX17_AT5G24990, GENE-AXX17_AT3G28540, GENE-AXX17_AT5G22600, GENE-AXX17_AT5G56510, GENE-AXX17_AT3G28530, GENE-AXX17_AT2G19810, GENE-AXX17_AT3G28520, GENE-AXX17_AT5G25040, GENE-AXX17_AT2G01570, GENE-AXX17_AT3G28550, GENE-AXX17_AT3G07800, GENE-AXX17_AT5G25000, GENE-AXX17_AT1G66180, GENE-AXX17_AT5G26420, GENE-AXX17_AT1G42080, GENE-AXX17_AT5G58850

The pathway described above is: superpathway of pyrimidine deoxyribonucleoside salvage

Identifier: PWY-7200
Pathway class: Pyrimidine Nucleotide Salvage
Sub-pathways: pyrimidine deoxyribonucleosides salvage; pyrimidine deoxyribonucleotide phosphorylation
Evidence in the reference record: computational

Summary (from the reference record of this pathway):
General Background Deoxyribonucleotides are synthesised de novo at the diphosphate level through reduction of the 2’-hydroxyl group of the corresponding ribonucleotides (see pyrimidine deoxyribonucleotides de novo biosynthesis I). This reduction is mediated by the key enzyme ribonucleoside-diphosphate reductase. The de novo synthesis of ribonucleotides is very expensive, and organisms have adapted to salvage potential precursors from their environment. Since nucleotides can not be imported into the cell due to the negative charge of the phosphate groups, salvage is limited to free bases and nucleosides. Salvage is very important for many types of organisms and cells. It has been shown that in quiescent or terminally differentiated mammalian cells, resting in the G0 phase, ribonucleotide reductase is not produced due to a block during transcription and the cells rely on salvage for deoxyribonucleotides for DNA repair [PMID 3044582, 1696835]. Similarly, the salvage pathway is the sole provider of deoxyribonucleotides to be used in DNA repair or mitochondrial DNA replication in G1 cells. Studies with the plant Arabidopsis thaliana showed that uracil salvage is necessary for early development [PMID 19563437] and that uridine salvage plays a crucial role in photoassimilate allocation and partioning [PMID 21828290]. The deoxyribonucleosides enter through the cell membrane by facilitated diffusion via a low affinity, high capacity, non-concentrative nucleoside carrier protein with a wide specificity, possessed by almost all animal cells [PMID 3048401]. The next step in the salvage pathway is the phosphorylation of the nucleosides to monophosphates. Once phosphorylation occurs, the nucleotides are trapped intracellularly due to their negative charge. About This Pathway Deoxyribonucleoside kinases salvage deoxyribonucleosides by phosphorylating them at the 5' position. The key enzymes in the salvage of pyrimidine deoxyribonucleosides are thymidine kinase (EC 2.7.1.21), (which also phosphorylates deoxyuridine) and deoxycytidine kinase (EC 2.7.1.74). This salvage pathway is well characterized in bacteria [PMID 402352], mammals [PMID 7494863], and plants [PMID 22897443]. Mammalian cells contain both of these kinases. In humans deoxycytidine kinase is encoded by the DCK gene, while two isozymes, encoded by TK1 and TK2, catalyze thymidine kinase activity [PMID 6281270, 8380161]. Arabidopsis thaliana posseses two thymidine kinase genes (TK1a and TK1b), and a broad substrate range deoxynucleoside kinase encoded by a single DNK gene that can phosphorylate both 2'-deoxyuridine and 2'-deoxycytidine [PMID 22897443]. Most eubacteria also employ this salvage pathway. However, some organisms, including Escherichia coli and Salmonella enterica enterica serovar Typhi, lack the enzyme that phosphorylates deoxycytidine. The yeast Saccharomyces cerevisiae does not have any deoxyribonucleoside kinases, and thus does not possess this pathway. In addition to these two kinases, the pathway also shows how 2'-deoxycytidine can be salvaged for the synthesis of deoxythymidine nucleotides. This is enabled by deamination to 2'-deoxyuridine, followed by phosphorylation by thymidine kinase to form dUMP. The latter can be converted directly to dTMP by the action of thymidylate synthase (EC 2.1.1.45). Once formed, the monophosphates are phosphorylated further to form the triphosphates that are required for DNA synthesis. dTMP is phosphorylated to the diphosphate form by a specific dTMP kinase (EC 2.7.4.9), while dCMP is phosphorylated in eukaryotes by the bifunctional UMP/CMP kinase (EC 2.7.4.14) and in prokaryotes by a dedicated (d)CMP kinase (EC 2.7.4.25). Both diphosphates, dUDP and dCDP, are phosphorylated to the triphosphate forms by the broad-substrate range nucleoside-diphosphate kinase (EC 2.7.4.6).
